Pathway: Peroxisome - Paracoccus alcaliphilus
KEGG pathway palp04146
Organism: Paracoccus alcaliphilus (Prokaryotes > Bacteria > Alphaproteobacteria > Paracoccus)
The steps and any description are KEGG's general ones. This genome's genes are matched to them by orthology.
Class: Cellular Processes > Transport and catabolism

Peroxisomes are essential organelles that play a key role in redox signalling and lipid homeostasis. They contribute to many crucial metabolic processes such as fatty acid oxidation, biosynthesis of ether lipids and free radical detoxification. The biogenesis of peroxisomes starts with the early peroxins PEX3, PEX16 and PEX19 and proceeds via several steps. The import of membrane proteins into peroxisomes needs PEX19 for recognition, targeting and insertion via docking at PEX3. Matrix proteins in the cytosol are recognized by peroxisomal targeting signals (PTS) and transported to the docking complex at the peroxisomal membrane. Peroxisomes' deficiencies lead to severe and often fatal inherited peroxisomal disorders (PD). PDs are usually classified in two groups. The first group is disorders of peroxisome biogenesis which include Zellweger syndrome, and the second group is single peroxisomal enzyme deficiencies.

Genes
- JHW40_16965: NADP-dependent isocitrate dehydrogenase [K00031; EC 1.1.1.42]
- JHW40_15345: aminotransferase class V-fold PLP-dependent enzyme [K00830; EC 2.6.1.44, 2.6.1.45, 2.6.1.51]
- JHW40_19815: malonyl-CoA decarboxylase [K01578; EC 4.1.1.9]
- JHW40_00815: hydroxymethylglutaryl-CoA lyase [K01640; EC 4.1.3.4]
- JHW40_04245: AMP-binding protein [K01897; EC 6.2.1.3]
- JHW40_18790: AMP-binding protein [K01897; EC 6.2.1.3]
- JHW40_19285: AMP-binding protein [K01897; EC 6.2.1.3]
- JHW40_00560: superoxide dismutase [K04564; EC 1.15.1.1]
- JHW40_16440: superoxide dismutase family protein [K04565; EC 1.15.1.1]
